indometacin pharmacodynamics pathway
Canis lupus familiaris, Rat Genome Database Pathway Ontology annotations

The pathway of indometacin-target interaction and of the biochemical or physiological responses to drug. Indometacin is an inhibitor of cyclooxygenase enzymes and commonly used to reduce fever, pain and swelling in a wide range of conditions. Genetic variations can cause differences in the response of the organism to the drug.

Identifier: PW:0002315
Parent terms: is a indometacin drug pathway
Evidence codes: ISO sequence orthology

Genes annotated directly: ISO from SMPDB (25):
AKR1C3, ALOX12, ALOX12B, ALOX15, ALOX15B, ALOX5, CYP2B6, CYP2E1, CYP2J2, CYP2U1, EPHX2, GGT1, GPX1, LOC484867, LOC610164, LTA4H, LTC4S, PLA2G4B, PRXL2B, PTGDS, PTGES, PTGIS, PTGS1, PTGS2, TBXAS1
